One subsystem of EMBL GEMs Mycobacterium tusciae DSM 44153, a genome-scale metabolic model of Mycobacterium tusciae DSM 44153: 3 reactions and 9 genes.
The model file names no subsystems; reactions are grouped by the subsystem or pathway that their identifiers have in BiGG, VMH, KEGG or MetaCyc, so a group may be only a fragment of its pathway.

reaction | equation | compartment | EC | gene rule | PMID
Acyl-CoA dehydrogenase (butanoyl-CoA) | Crotonoyl-CoA + H+ + NADH → Butanoyl-CoA + NAD+ | cytosol | 1.3.99.2 | WP_083124994.1 or WP_083125785.1 or WP_083128274.1 or WP_083128571.1 or WP_083129178.1 | -
Acyl-CoA dehydrogenase (hexanoyl-CoA) | H+ + Trans-Hex-2-enoyl-CoA + NADH → Hexanoyl-CoA (n-C6:0CoA) + NAD+ | cytosol | 1.3.1.44 | WP_083124994.1 or WP_083128274.1 or WP_083129178.1 | -
Fatty acid  CoA ligase  tetradecanoate | ATP + CoA + Tetradecanoate (n-C14:0) → AMP + Diphosphate + Tetradecanoyl-CoA (n-C14:0CoA) | cytosol | - | WP_083125504.1 or WP_083125514.1 or WP_083125983.1 or WP_083129263.1 | -

Genes: WP_083124994.1, WP_083125785.1, WP_083128274.1, WP_083128571.1, WP_083129178.1, WP_083125504.1, WP_083125514.1, WP_083125983.1, WP_083129263.1

Subsystem: Fatty Acid Degradation